# Vesicle trafficking > multi-pathway trafficking regulation > vesicle tethering > RAB-GTPase activities > D-class RAB GTPase

Organism: Lotus japonicus
Source: MapMan bin assignment (MapMan store resource 543)

Genes assigned to this bin (4):
lotjagi1g1v0495000, lotjagi6g1v0365400, lotjagi4g1v0197400, lotjagi3g1v0067800

Identifier: 22.5.2.1.4
Parent bin: Vesicle trafficking > multi-pathway trafficking regulation > vesicle tethering > RAB-GTPase activities
